3',5'-cyclic AMP degradation in Ignelater luminosus

Class: Purine metabolism. Proteins placed by automatic annotation (unreviewed entries).

Other members. Genes: ILUMI_11764 (A0A8K0CVD7)
